Ribosome 50S subunit in Roseovarius mucosus SMR3

Genome GCF_002080415.1 (Alphaproteobacteria); 33 of 33 orthologous groups present.

- RplA, Ribosomal protein L1 (COG0081): ROSMUCSMR3_RS18675 (WP_008282022.1, 232 aa)
- RplB, Ribosomal protein L2 (COG0090): ROSMUCSMR3_RS14925 (WP_008281872.1, 280 aa)
- RplC, Ribosomal protein L3 (COG0087): ROSMUCSMR3_RS14905 (WP_008281868.1, 280 aa)
- RplD, Ribosomal protein L4 (COG0088): ROSMUCSMR3_RS14910 (WP_008281869.1, 205 aa)
- RplE, Ribosomal protein L5 (COG0094): ROSMUCSMR3_RS14985 (WP_081507828.1, 187 aa)
- RplF, Ribosomal protein L6P/L9E (COG0097): ROSMUCSMR3_RS15000 (WP_008281887.1, 177 aa)
- RplI, Ribosomal protein L9 (COG0359): ROSMUCSMR3_RS03030 (WP_081506404.1, 200 aa)
- RplJ, Ribosomal protein L10 (COG0244): ROSMUCSMR3_RS18680 (WP_037298274.1, 172 aa)
- RplK, Ribosomal protein L11 (COG0080): ROSMUCSMR3_RS18670 (WP_008282021.1, 141 aa)
- RplL, Ribosomal protein L7/L12 (COG0222): ROSMUCSMR3_RS18685 (WP_008282024.1, 126 aa)
- RplM, Ribosomal protein L13 (COG0102): ROSMUCSMR3_RS19630 (WP_008282210.1, 154 aa)
- RplN, Ribosomal protein L14 (COG0093): ROSMUCSMR3_RS14975 (WP_008281882.1, 122 aa)
- RplO, Ribosomal protein L15 (COG0200): ROSMUCSMR3_RS09740 (WP_008281202.1, 157 aa)
- RplP, Ribosomal protein L16/L10AE (COG0197): ROSMUCSMR3_RS14945 (WP_008281876.1, 137 aa)
- RplQ, Ribosomal protein L17 (COG0203): ROSMUCSMR3_RS09710 (WP_008281208.1, 140 aa)
- RplR, Ribosomal protein L18 (COG0256): ROSMUCSMR3_RS15005 (WP_008281888.1, 119 aa)
- RplS, Ribosomal protein L19 (COG0335): ROSMUCSMR3_RS11460 (WP_008279681.1, 127 aa)
- RplT, Ribosomal protein L20 (COG0292): ROSMUCSMR3_RS12230 (WP_081507475.1, 121 aa)
- RplU, Ribosomal protein L21 (COG0261): ROSMUCSMR3_RS01845 (WP_081506259.1, 204 aa)
- RplV, Ribosomal protein L22 (COG0091): ROSMUCSMR3_RS14935 (WP_008281874.1, 126 aa)
- RplW, Ribosomal protein L23 (COG0089): ROSMUCSMR3_RS14915 (WP_008281870.1, 98 aa)
- RplX, Ribosomal protein L24 (COG0198): ROSMUCSMR3_RS14980 (WP_008281883.1, 103 aa)
- RplY, Ribosomal protein L25 (general stress protein Ctc) (COG1825): ROSMUCSMR3_RS02915 (WP_008282271.1, 208 aa)
- RpmA, Ribosomal protein L27 (COG0211): ROSMUCSMR3_RS01840 (WP_008281135.1, 89 aa), ROSMUCSMR3_RS18695 (WP_008282026.1, 1415 aa)
- RpmB, Ribosomal protein L28 (COG0227): ROSMUCSMR3_RS04245 (WP_008280343.1, 96 aa)
- RpmC, Ribosomal protein L29 (COG0255): ROSMUCSMR3_RS14965 (WP_008281879.1, 66 aa)
- RpmD, Ribosomal protein L30/L7E (COG1841): ROSMUCSMR3_RS15015 (WP_008281890.1, 62 aa)
- RpmE, Ribosomal protein L31 (COG0254): ROSMUCSMR3_RS11455 (WP_008279682.1, 73 aa)
- RpmF, Ribosomal protein L32 (COG0333): ROSMUCSMR3_RS01440 (WP_008281050.1, 68 aa)
- RpmG, Ribosomal protein L33 (COG0267): ROSMUCSMR3_RS17995 (WP_007799108.1, 55 aa)
- RpmH, Ribosomal protein L34 (COG0230): ROSMUCSMR3_RS01330 (WP_008281032.1, 44 aa)
- RpmI, Ribosomal protein L35 (COG0291): ROSMUCSMR3_RS12225 (WP_008279522.1, 66 aa)
- RpmJ, Ribosomal protein L36 (COG0257): ROSMUCSMR3_RS03620 (WP_008282420.1, 41 aa)
